DTTP biosynthesis in Alkalispirochaeta americana

Class: Pyrimidine metabolism. Proteins placed by automatic annotation (unreviewed entries).

Member: thymidylate synthase (FAD) (EC 2.1.1.148). Genes: thyX (SAMN05920897_104153, A0A1N6QFU3)
  dUMP + (6R)-5,10-methylene-5,6,7,8-tetrahydrofolate + NADPH + H(+) = dTMP + (6S)-5,6,7,8-tetrahydrofolate + NADP(+) [RHEA:29043]
